Pathway: Carbohydrate digestion and absorption - Ictidomys tridecemlineatus (thirteen-lined ground squirrel)
KEGG pathway iti04973
Organism: Ictidomys tridecemlineatus (thirteen-lined ground squirrel) (Eukaryotes > Animals > Mammals > Rodents)
Genes are placed on KEGG's reference pathway by orthology. The organism may not use every step.
Class: Organismal Systems > Digestive system

Dietary carbohydrate in humans and omnivorous animals is a major nutrient. The carbohydrates that we ingest vary from the lactose in milk to complex carbohydrates. These carbohydrates are digested to monosaccharides, mostly glucose, galactose and fructose, prior to absorption in the small intestine. Glucose and galactose are initially transported into the enterocyte by SGLT1 located in the apical brush border membrane and then exit through the basolateral membrane by either GLUT2 or exocytosis. In a new model of intestinal glucose absorption, transport by SGLT1 induces rapid insertion and activation of GLUT2 in the brush border membrane by a PKC betaII-dependent mechanism. Moreover, trafficking of apical GLUT2 is rapidly up-regulated by glucose and artificial sweeteners, which act through T1R2 + T1R3/alpha-gustducin to activate PLC-beta2 and PKC-beta II. Fructose is transported separately by the brush border GLUT5 and then released out of the enterocyte into the blood by GLUT2.

## Interactions and regulation (reference wiring, genes placed by orthology)
- Key: -> activation, -| inhibition, => induced expression, =| repressed expression, --- binding, -+- dissociation, ..> indirect effect, -/- lost interaction, ... state change.
- D-Fructose -> Pik3r1 group (Pik3r1, Pik3r2, Pik3r3, Pik3cb, Pik3ca, Pik3cd, 101962660 [PIK3CA_B_D], 101965906 [PIK3CA_B_D], 101968896 [PIK3CA_B_D])
- Pik3r1 group -> Phosphatidylinositol-3,4,5-trisphosphate
- Phosphatidylinositol-3,4,5-trisphosphate -> Akt2/Akt1/Akt3
- Akt2/Akt1/Akt3 -> Slc2a5 (indirect effect)
- the complex of Tas1r2 + Tas1r3 -> Gnat3
- Gnat3 -> Plcb1 group (Plcb1, Plcb2, Plcb3, Plcb4)
- Plcb1 group -> Diacylglycerol
- Diacylglycerol -> Prkcb
- Prkcb -> Slc2a2 (indirect effect)

## Genes
- Hk1 (101958577): hexokinase-1 isoform X1 [K00844; EC 2.7.1.1]
- Hkdc1 (101958862): hexokinase HKDC1 [K00844; EC 2.7.1.1]
- Hk3 (101962501): hexokinase-3 isoform X1 [K00844; EC 2.7.1.1]
- 101968314: hexokinase [K00844; EC 2.7.1.1]
- Hk2 (101973538): hexokinase-2 isoform X1 [K00844; EC 2.7.1.1]
- 101962660: phosphatidylinositol-4,5-bisphosphate 3-kinase catalytic subunit alpha/beta/delta [K00922; EC 2.7.1.153]
- 101965906: phosphatidylinositol-4,5-bisphosphate 3-kinase catalytic subunit alpha/beta/delta [K00922; EC 2.7.1.153]
- 101968896: phosphatidylinositol-4,5-bisphosphate 3-kinase catalytic subunit alpha/beta/delta [K00922; EC 2.7.1.153]
- Pik3cb (101970750): phosphatidylinositol 4,5-bisphosphate 3-kinase catalytic subunit beta isoform [K00922; EC 2.7.1.153]
- Pik3ca (101976353): phosphatidylinositol 4,5-bisphosphate 3-kinase catalytic subunit alpha isoform [K00922; EC 2.7.1.153]
- Pik3cd (101978230): phosphatidylinositol 4,5-bisphosphate 3-kinase catalytic subunit delta isoform isoform X1 [K00922; EC 2.7.1.153]
- G6pc2 (101966469): glucose-6-phosphatase 2 isoform X1 [K01084; EC 3.1.3.9]
- G6pc3 (101971812): glucose-6-phosphatase 3 isoform X1 [K01084; EC 3.1.3.9]
- G6pc1 (101974357): glucose-6-phosphatase isoform X1 [K01084; EC 3.1.3.9]
- 101973687: pancreatic alpha-amylase-like [K01176; EC 3.2.1.1]
- 101974615: pancreatic alpha-amylase [K01176; EC 3.2.1.1]
- Si (101967710): sucrase-isomaltase, intestinal [K01203; EC 3.2.1.48, 3.2.1.10]
- Lct (101957467): lactase-phlorizin hydrolase [K01229; EC 3.2.1.108, 3.2.1.62]
- Fxyd2 (101956277): sodium/potassium-transporting ATPase subunit gamma (FXYD domain-containing ion transport regulator 2) [K01538]
- Atp1a1 (101955025): sodium/potassium-transporting ATPase subunit alpha [K01539; EC 7.2.2.13]
- Atp1a3 (101957855): sodium/potassium-transporting ATPase subunit alpha [K01539; EC 7.2.2.13]
- 101966280: sodium/potassium-transporting ATPase subunit alpha [K01539; EC 7.2.2.13]
- Atp1a2 (101966570): sodium/potassium-transporting ATPase subunit alpha [K01539; EC 7.2.2.13]
- Atp1b2 (101957451): sodium/potassium-transporting ATPase subunit beta [K01540]
- Atp1b3 (101962486): sodium/potassium-transporting ATPase subunit beta [K01540]
- Atp1b1 (101975660): sodium/potassium-transporting ATPase subunit beta [K01540]
- Atp1b4 (101977975): sodium/potassium-transporting ATPase subunit beta [K01540]
- Pik3r1 (101962360): phosphatidylinositol 3-kinase regulatory subunit alpha isoform X1 [K02649]
- Pik3r2 (101964684): phosphatidylinositol 3-kinase regulatory subunit beta [K02649]
- Pik3r3 (101972903): phosphatidylinositol 3-kinase regulatory subunit gamma [K02649]
- Akt2 (101955522): RAC-beta serine/threonine-protein kinase [K04456; EC 2.7.11.1]
- Akt1 (101969987): RAC-alpha serine/threonine-protein kinase isoform X1 [K04456; EC 2.7.11.1]
- Akt3 (101972098): RAC-gamma serine/threonine-protein kinase isoform X1 [K04456; EC 2.7.11.1]
- Tas1r2 (101971863): taste receptor type 1 member 2 [K04625]
- Tas1r3 (101964506): taste receptor type 1 member 3 [K04626]
- Cacna1d (101956898): voltage-dependent L-type calcium channel subunit alpha-1D isoform X14 [K04851]
- Plcb1 (101954421): 1-phosphatidylinositol 4,5-bisphosphate phosphodiesterase beta-1 isoform X1 [K05858; EC 3.1.4.11]
- Plcb2 (101958232): 1-phosphatidylinositol 4,5-bisphosphate phosphodiesterase beta-2 isoform X1 [K05858; EC 3.1.4.11]
- Plcb3 (101961077): 1-phosphatidylinositol 4,5-bisphosphate phosphodiesterase beta-3 isoform X1 [K05858; EC 3.1.4.11]
- Plcb4 (101978560): 1-phosphatidylinositol 4,5-bisphosphate phosphodiesterase beta-4 [K05858; EC 3.1.4.11]
- Slc2a2 (101960697): MFS transporter, SP family, solute carrier family 2 (facilitated glucose transporter), member 2 [K07593]
- Slc2a5 (101965367): MFS transporter, SP family, solute carrier family 2 (facilitated glucose/fructose transporter), member 5 [K08143]
- Slc37a4 (101965157): MFS transporter, OPA family, solute carrier family 37 (glycerol-6-phosphate transporter), member 4 [K08171]
- Mgam (101957070): maltase-glucoamylase, intestinal [K12047; EC 3.2.1.20, 3.2.1.3]
- Mgam2 (101967167): putative maltase-glucoamylase-like protein FLJ16351 [K12047; EC 3.2.1.20, 3.2.1.3]
- 101956332: LOW QUALITY PROTEIN: sodium/glucose cotransporter 1-like [K14158]
- Prkcb (101954994): protein kinase C beta type [K19662; EC 2.7.11.13]
- Gnat3 (101960542): guanine nucleotide-binding protein G(t) subunit alpha 3 [K19729]
